Myo-inositol degradation into D-glucuronate in Sporothrix brasiliensis 5110

Class: Polyol metabolism. Proteins placed by automatic annotation (unreviewed entries).

Sub-pathway: D-glucuronate from myo-inositol
Step 1 of 1: inositol oxygenase (EC 1.13.99.1). Genes: SPBR_05163 (A0A0C2EN46)
  myo-inositol + O2 = D-glucuronate + H2O + H(+) [RHEA:23696]
